Organism: Arabidopsis thaliana
Source: MapMan bin assignment (PLAZA 5.0)

Genes assigned to this bin (2):
- LSM6A (Small nuclear ribonucleoprotein family protein)
- LSM6B (Small nuclear ribonucleoprotein family protein)

MapMan bin: RNA processing > pre-mRNA splicing > U6-associated LSm accessory ribonucleoprotein complex > component LSm6
Identifier: 16.2.3.6
Parent bin: RNA processing > pre-mRNA splicing > U6-associated LSm accessory ribonucleoprotein complex
